Organism: Propioniciclava sinopodophylli. Proteins placed by automatic annotation (unreviewed entries).

Sub-pathway: alpha-ribazole from 5,6-dimethylbenzimidazole
Step 1 of 2: nicotinate-nucleotide--dimethylbenzimidazole phosphoribosyltransferase (EC 2.4.2.21). Genes: cobT (ET989_07105, A0A4Q9KF57)
  5,6-dimethylbenzimidazole + nicotinate beta-D-ribonucleotide = alpha-ribazole 5'-phosphate + nicotinate + H(+) [RHEA:11196]

Pathway: alpha-ribazole biosynthesis (nucleoside biosynthesis) in Propioniciclava sinopodophylli.
